A KEGG organism pathway
Organism: Leishmania braziliensis (Eukaryotes > Protists > Euglenozoa > Kinetoplasts)
Derived from the reference map by orthology, which does not show that the pathway is active here.

## Reactions
- Nicotinate D-ribonucleotide <=> Deamino-NAD+. ATP + Nicotinate D-ribonucleotide <=> Diphosphate + Deamino-NAD+ (R03005, EC 2.7.7.1, 2.7.7.18). Catalysed by nicotinamide mononucleotide adenylyltransferase: LBRM_17_1470.
- Deamino-NAD+ => NAD+. ATP + Deamino-NAD+ + L-Glutamine + H2O <=> AMP + Diphosphate + NAD+ + L-Glutamate (R00257, EC 6.3.5.1). Catalysed by NAD+ synthase (glutamine-hydrolysing): LBRM_32_1840.
- Succinate semialdehyde => Succinate. Succinate semialdehyde + NAD+ + H2O <=> Succinate + NADH + H+ (R00713, EC 1.2.1.16). Catalysed by succinate-semialdehyde dehydrogenase / glutarate-semialdehyde dehydrogenase: LBRM_35_1950.
- Succinate semialdehyde => Succinate. Succinate semialdehyde + NADP+ + H2O <=> Succinate + NADPH + H+ (R00714, EC 1.2.1.16, 1.2.1.79). Catalysed by succinate-semialdehyde dehydrogenase / glutarate-semialdehyde dehydrogenase: LBRM_35_1950.
- Nicotinate D-ribonucleotide <=> Nicotinate. Nicotinate D-ribonucleotide + Diphosphate + ADP + Orthophosphate <=> Nicotinate + 5-Phospho-alpha-D-ribose 1-diphosphate + ATP + H2O + H+ (R01724, EC 6.3.4.21). Catalysed by nicotinate phosphoribosyltransferase: LBRM_33_1160.
- Nicotinamide D-ribonucleotide <=> NAD+. ATP + Nicotinamide D-ribonucleotide <=> Diphosphate + NAD+ (R00137, EC 2.7.7.1, 2.7.7.18). Catalysed by nicotinamide mononucleotide adenylyltransferase: LBRM_17_1470.
- NAD+ => NADP+. ATP + NAD+ <=> ADP + NADP+ (R00104, EC 2.7.1.23). Catalysed by NAD+ kinase: LBRM_06_0470.
- NAD+ => Nicotinamide. NAD+ + Histone N6-acetyl-L-lysine + H2O <=> Nicotinamide + Histone-L-lysine + O-Acetyl-ADP-ribose + H+ (R10633, EC 2.3.1.286). Catalysed by NAD-dependent protein deacetylase SIR2: SIR2 (LBRM_26_0210a); NAD-dependent protein deacetylase/lipoamidase: LBRM_20_1640.
- NAD+ => Nicotinamide. NAD+ + Protein N6-acetyl-L-lysine + H2O <=> Nicotinamide + Protein lysine + O-Acetyl-ADP-ribose + H+ (R10634, EC 2.3.1.286). Catalysed by NAD-dependent protein deacetylase SIR2: SIR2; NAD-dependent protein deacetylase/lipoamidase: LBRM_20_1640.

This pathway is Nicotinate and nicotinamide metabolism - Leishmania braziliensis.
KEGG pathway lbz00760
Class: Metabolism > Metabolism of cofactors and vitamins
